Phosphatidylethanolamine biosynthesis in Allacma fusca

Class: Phospholipid metabolism. Proteins placed by automatic annotation (unreviewed entries).

Sub-pathway: phosphatidylethanolamine from CDP-diacylglycerol
Step 2 of 2: phosphatidylserine decarboxylase (EC 4.1.1.65). Genes: AFUS01_LOCUS4229 (A0A8J2J700), AFUS01_LOCUS27544 (A0A8J2KHE7)
  a 1,2-diacyl-sn-glycero-3-phospho-L-serine + H(+) = a 1,2-diacyl-sn-glycero-3-phosphoethanolamine + CO2 [RHEA:20828]
